A KEGG organism pathway
Organism: Azospirillum ramasamyi (Prokaryotes > Bacteria > Alphaproteobacteria > Azospirillum)
Genes are placed on KEGG's reference pathway by orthology. The organism may not use every step.

## Genes
  DM194_25975: flagellar basal body protein FliE [K02408]
  fliE (DM194_05720): flagellar hook-basal body complex protein FliE [K02408]
  fliF (DM194_26075): flagellar M-ring protein FliF [K02409]
  fliF (DM194_20485): flagellar M-ring protein FliF [K02409]
  DM194_26050: flagellar motor switch protein FliG [K02410]
  DM194_11120: flagellar motor switch protein FliG [K02410]
  DM194_20650: flagellar motor switch protein FliG [K02410]
  DM194_26070: flagellar assembly protein FliH [K02411]
  DM194_20490: flagellar assembly protein FliH [K02411]
  DM194_25990: flagellar protein export ATPase FliI [K02412; EC 7.4.2.8]
  DM194_24645: flagellar protein export ATPase FliI [K02412; EC 7.4.2.8]
  DM194_24650: hypothetical protein [K02413]
  DM194_26100: flagellar hook-length control protein FliK [K02414]
  DM194_06820: flagellar hook-length control protein FliK [K02414]
  DM194_03240: hypothetical protein [K02415]
  DM194_26110: hypothetical protein [K02415]
  DM194_16660: flagellar basal body rod protein [K02415]
  DM194_26080: flagellar basal body protein FliL [K02415]
  DM194_06755: flagellar basal body protein FliL [K02415]
  DM194_26085: flagellar motor switch protein FliM [K02416]
  DM194_06750: flagellar motor switch protein FliM [K02416]
  fliN (DM194_26065): flagellar motor switch protein FliN [K02417]
  fliN (DM194_15840): flagellar motor switch protein FliN [K02417]
  DM194_20495: flagellar motor switch protein FliN [K02417]
  DM194_05745: hypothetical protein [K02418]
  fliP (DM194_26060): flagellar biosynthetic protein FliP [K02419]
  fliP (DM194_05750): flagellar biosynthetic protein FliP [K02419]
  fliQ (DM194_25970): flagellar biosynthetic protein FliQ [K02420]
  DM194_10880: flagellar biosynthetic protein FliQ [K02420]
  DM194_05715: flagellar biosynthetic protein FliQ [K02420]
  DM194_25955: flagellar biosynthesis protein [K02421]
  fliR (DM194_05710): flagellar biosynthetic protein FliR [K02421]
  flhA (DM194_25960): flagellar biosynthesis protein FlhA [K02400]
  flhA (DM194_20510): flagellar biosynthesis protein FlhA [K02400]
  DM194_25950: flagellar biosynthesis protein FlhB [K02401]
  flhB (DM194_05705): flagellar biosynthesis protein FlhB [K02401]
  flgA (DM194_26120): flagella basal body P-ring formation protein FlgA [K02386]
  flgA (DM194_06770): flagella basal body P-ring formation protein FlgA [K02386]
  DM194_25985: flagellar biosynthesis protein FlgG [K02387]
  flgB (DM194_05730): flagellar basal body rod protein FlgB [K02387]
  DM194_25980: flagellar basal body rod protein FlgC [K02388]
  DM194_13600: flagellar biosynthesis protein FlgG [K02388]
  flgC (DM194_05725): flagellar basal body rod protein FlgC [K02388]
  DM194_26105: flagellar hook assembly protein FlgD [K02389]
  DM194_06825: flagellar hook assembly protein FlgD [K02389]
  DM194_26150: flagellar hook protein FlgE [K02390]
  DM194_13565: flagellar hook protein [K02390]
  flgF (DM194_26130): flagellar basal-body rod protein FlgF [K02391]
  flgF (DM194_06760): flagellar basal-body rod protein FlgF [K02391]
  flgG (DM194_26125): flagellar basal-body rod protein FlgG [K02392]
  flgG (DM194_06765): flagellar basal-body rod protein FlgG [K02392]
  DM194_26115: flagellar basal body L-ring protein [K02393]
  DM194_06775: flagellar basal body L-ring protein [K02393]
  flgI (DM194_26165): flagellar biosynthesis protein FlgA [K02394]
  flgI (DM194_06805): flagellar biosynthesis protein FlgA [K02394]
  DM194_06810: flagellar biosynthesis protein FlgJ [K02395]
  DM194_26170: flagellar biosynthesis protein FlgJ [K02395]
  flgK (DM194_26155): flagellar hook-associated protein FlgK [K02396]
  flgK (DM194_13570): flagellar hook-associated protein FlgK [K02396]
  DM194_26160: flagellar hook protein [K02397]
  DM194_02290: flagellin [K02406]
  DM194_13650: flagellin [K02406]
  DM194_26030: flagellin [K02406]
  motA (DM194_26140): flagellar motor stator protein MotA [K02556]
  DM194_20500: flagellar motor protein MotA [K02556]
  motA (DM194_12175): flagellar motor stator protein MotA [K02556]
  DM194_26145: chemotaxis protein [K02557]
  DM194_05770: flagellar motor protein MotB [K02557]
  DM194_06220: chemotaxis protein MotB [K02557]
  DM194_02945: peptidoglycan -binding protein [K02557]
  DM194_03410: RNA polymerase sigma factor RpoD [K03086]
  rpoN (DM194_11035): RNA polymerase sigma-54 factor [K03092]
  DM194_20505: sigma-54-dependent Fis family transcriptional regulator [K10943]

The pathway described above: Flagellar assembly - Azospirillum ramasamyi
KEGG pathway azm02040
Class: Cellular Processes > Cell motility
